Murein Recycling in Halothiobacillus neapolitanus c2
Subsystem of EMBL GEMs Halothiobacillus neapolitanus c2, a genome-scale metabolic model of Halothiobacillus neapolitanus c2. It holds 26 reactions and 15 genes.
The model file names no subsystems; reactions are grouped by the subsystem or pathway that their identifiers have in BiGG, VMH, KEGG or MetaCyc, so a group may be only a fragment of its pathway.

reaction | equation | compartment | EC | gene rule | PMID
Murein D,D-endopeptidase (murein5px4p) (periplasm) | H2O + Two disacharide linked murein units, pentapeptide crosslinked tetrapeptide (A2pm->D-ala) (middle of chain) → Two linked disacharide pentapeptide and tetrapeptide murein units (uncrosslinked, middle of chain) | periplasm | - | WP_012823294.1 | -
Murein D,D-endopeptidase (murein4px4px4p) (periplasm) | H2O + Three disacharide linked murein units (tetrapeptide crosslinked tetrapeptide (A2pm->D-ala) & tetrapeptide corsslinked tetrapeptide (A2pm->D-ala)) (middle of chain) → Three disacharide linked murein units (tetrapeptide crosslinked tetrapeptide (A2pm->D-ala), one uncrosslinked tetrapaptide) (middle of chain) | periplasm | - | WP_012823294.1 | -
Murein lytic transglycosylase (murein4px4p4p) (periplasm) | Three disacharide linked murein units (tetrapeptide crosslinked tetrapeptide (A2pm->D-ala), one uncrosslinked tetrapaptide) (middle of chain) → N-Acetyl-D-glucosamine(anhydrous)N-Acetylmuramyl-tetrapeptide + Two disacharide linked murein units, tetrapeptide corsslinked tetrapeptide (A2pm->D-ala) (middle of chain) | periplasm | - | WP_012823942.1 or WP_012824139.1 or WP_012824435.1 or WP_041600390.1 or WP_081441185.1 | -
N-Acetyl-D-glucosamine(anhydrous)N-Acetylmuramyl-tetrapeptide amidase (periplasm) | N-Acetyl-D-glucosamine(anhydrous)N-Acetylmuramyl-tetrapeptide + H2O → L-alanine-D-glutamate-meso-2,6-diaminoheptanedioate-D-alanine + N-Acetyl-D-glucosamine(anhydrous)N-Acetylmuramic acid | periplasm | - | WP_012824870.1 | -
Tetrapeptide (LalaDgluMdapDala) transport via ABC system (periplasm) | ATP [cytosol] + H2O [cytosol] + L-alanine-D-glutamate-meso-2,6-diaminoheptanedioate-D-alanine [periplasm] → L-alanine-D-glutamate-meso-2,6-diaminoheptanedioate-D-alanine [cytosol] + ADP [cytosol] + H+ [cytosol] + Phosphate [cytosol] | several | - | - | -
UDP-N-acetylmuramate:L-alanyl-gamma-D-glutamyl-meso-diaminopimelate-D-alanine ligase | L-alanine-D-glutamate-meso-2,6-diaminoheptanedioate-D-alanine + ATP + UDP-N-acetylmuramate → ADP + H+ + Phosphate + UDP-N-acetylmuramoyl-L-alanyl-D-gamma-glutamyl-meso-2,6-diaminopimelate-D-alanine | cytosol | - | WP_012823200.1 | -
UDP-N-acetylmuramoyl-L-alanyl-D-gamma-glutamyl-meso-2,6-diaminopimelate-D-alanine L,D-carboxypeptidase | H2O + UDP-N-acetylmuramoyl-L-alanyl-D-gamma-glutamyl-meso-2,6-diaminopimelate-D-alanine → D-Alanine + UDP-N-acetylmuramoyl-L-alanyl-D-gamma-glutamyl-meso-2,6-diaminopimelate | cytosol | - | - | -
GlcNAc-anhMurNAc transport in via proton symport (periplasm) | N-Acetyl-D-glucosamine(anhydrous)N-Acetylmuramic acid [periplasm] + H+ [periplasm] → N-Acetyl-D-glucosamine(anhydrous)N-Acetylmuramic acid [cytosol] + H+ [cytosol] | several | - | WP_041601099.1 | -
N-Acetyl-D-glucosamine(anhydrous)N-Acetylmuramyl beta -1,4-N-acetylglucosaminidase | N-Acetyl-D-glucosamine(anhydrous)N-Acetylmuramic acid + H2O → N-Acetyl-D-glucosamine + 1,6-anhydrous-N-Acetylmuramate | cytosol | - | WP_012823662.1 or WP_012824266.1 | -
N-acetylglucosamine kinase | N-Acetyl-D-glucosamine + ATP → N-Acetyl-D-glucosamine 6-phosphate + ADP + H+ | cytosol | 2.7.1.59 | - | -
1,6-anhydrous-N-Acetylmuramate kinase | 1,6-anhydrous-N-Acetylmuramate + ATP + H2O → N-acetylmuramate 6-phosphate + ADP + H+ | cytosol | - | WP_012824989.1 | -
GlcNAc-anhMurNAc tetrapeptide transport in via proton symport (periplasm) | N-Acetyl-D-glucosamine(anhydrous)N-Acetylmuramyl-tetrapeptide [periplasm] + H+ [periplasm] → N-Acetyl-D-glucosamine(anhydrous)N-Acetylmuramyl-tetrapeptide [cytosol] + H+ [cytosol] | several | - | WP_041601099.1 | -
N-Acetyl-D-glucosamine(anhydrous)N-Acetylmuramyl-tetrapeptide amidase | N-Acetyl-D-glucosamine(anhydrous)N-Acetylmuramyl-tetrapeptide + H2O → L-alanine-D-glutamate-meso-2,6-diaminoheptanedioate-D-alanine + N-Acetyl-D-glucosamine(anhydrous)N-Acetylmuramic acid | cytosol | - | WP_012824556.1 | -
N-Acetyl-D-glucosamine(anhydrous)N-Acetylmuramyl-tetrapeptide beta -1,4-N-acetylglucosaminidase | N-Acetyl-D-glucosamine(anhydrous)N-Acetylmuramyl-tetrapeptide + H2O → N-Acetyl-D-glucosamine + 1,6-anhydrous-N-Acetylmuramyl-tetrapeptide | cytosol | - | WP_012823662.1 or WP_012824266.1 | -
Anhydrous-N-Acetylmuramyl-tetrapeptide amidase | 1,6-anhydrous-N-Acetylmuramyl-tetrapeptide + H2O → L-alanine-D-glutamate-meso-2,6-diaminoheptanedioate-D-alanine + 1,6-anhydrous-N-Acetylmuramate | cytosol | - | WP_012824556.1 | -
Murein D,D-endopeptidase (murein4px4p) (periplasm) | H2O + Two disacharide linked murein units, tetrapeptide corsslinked tetrapeptide (A2pm->D-ala) (middle of chain) → Two linked disacharide tetrapeptide murein units (uncrosslinked, middle of chain) | periplasm | - | WP_012823294.1 | -
Murein lytic transglycosylase (murein4p4p) (periplasm) | Two linked disacharide tetrapeptide murein units (uncrosslinked, middle of chain) → 2 N-Acetyl-D-glucosamine(anhydrous)N-Acetylmuramyl-tetrapeptide | periplasm | - | WP_012823942.1 or WP_012824139.1 or WP_012824435.1 or WP_041600390.1 or WP_081441185.1 | -
Murein L,D-endopeptidase (murein5px3p) (periplasm) | H2O + Two disacharide linked murein units, pentapeptide corsslinked tripeptide (A2pm->A2pm) (middle of chain) → Two linked disacharide pentapeptide and tripeptide murein units (uncrosslinked, middle of chain) | periplasm | - | WP_012824615.1 or WP_041600438.1 | -
Murein lytic transglycosylase (murein4p3p) (periplasm) | Two linked disacharide tetrapeptide and tripeptide murein units (uncrosslinked, middle of chain) → N-Acetyl-D-glucosamine(anhydrous)N-Acetylmuramyl-tripeptide + N-Acetyl-D-glucosamine(anhydrous)N-Acetylmuramyl-tetrapeptide | periplasm | - | WP_012823942.1 or WP_012824139.1 or WP_012824435.1 or WP_041600390.1 or WP_081441185.1 | -
N-Acetyl-D-glucosamine(anhydrous)N-Acetylmuramyl-tripeptide amidase (periplasm) | N-Acetyl-D-glucosamine(anhydrous)N-Acetylmuramyl-tripeptide + H2O → L-alanine-D-glutamate-meso-2,6-diaminoheptanedioate + N-Acetyl-D-glucosamine(anhydrous)N-Acetylmuramic acid | periplasm | - | WP_012824870.1 | -
GlcNAc-anhMurNAc tripeptide transport in via proton symport (periplasm) | N-Acetyl-D-glucosamine(anhydrous)N-Acetylmuramyl-tripeptide [periplasm] + H+ [periplasm] → N-Acetyl-D-glucosamine(anhydrous)N-Acetylmuramyl-tripeptide [cytosol] + H+ [cytosol] | several | - | WP_041601099.1 | -
N-Acetyl-D-glucosamine(anhydrous)N-Acetylmuramyl-tripeptide amidase | N-Acetyl-D-glucosamine(anhydrous)N-Acetylmuramyl-tripeptide + H2O → L-alanine-D-glutamate-meso-2,6-diaminoheptanedioate + N-Acetyl-D-glucosamine(anhydrous)N-Acetylmuramic acid | cytosol | - | WP_012824556.1 | -
UDP-N-acetylmuramate:L-alanyl-gamma-D-glutamyl-meso-diaminopimelate ligase | L-alanine-D-glutamate-meso-2,6-diaminoheptanedioate + ATP + UDP-N-acetylmuramate → ADP + H+ + Phosphate + UDP-N-acetylmuramoyl-L-alanyl-D-gamma-glutamyl-meso-2,6-diaminopimelate | cytosol | - | WP_012823200.1 | -
N-Acetyl-D-glucosamine(anhydrous)N-Acetylmuramyl-tripeptide beta -1,4-N-acetylglucosaminidase | N-Acetyl-D-glucosamine(anhydrous)N-Acetylmuramyl-tripeptide + H2O → N-Acetyl-D-glucosamine + 1,6-anhydrous-N-Acetylmuramyl-tripeptide | cytosol | - | WP_012823662.1 or WP_012824266.1 | -
Anhydrous-N-Acetylmuramyl-tripeptide amidase | 1,6-anhydrous-N-Acetylmuramyl-tripeptide + H2O → L-alanine-D-glutamate-meso-2,6-diaminoheptanedioate + 1,6-anhydrous-N-Acetylmuramate | cytosol | - | WP_012824556.1 | -
Murein lytic transglycosylase (murein3p3p) (periplasm) | Two linked disacharide tripeptide murein units (uncrosslinked, middle of chain) → 2 N-Acetyl-D-glucosamine(anhydrous)N-Acetylmuramyl-tripeptide | periplasm | - | WP_012823942.1 or WP_012824139.1 or WP_012824435.1 or WP_041600390.1 or WP_081441185.1 | -